Organism: Flavihumibacter petaseus NBRC 106054. Proteins placed by automatic annotation (unreviewed entries).

Other members. Genes: punA (FPE01S_02_05250, A0A0E9N279)

Pathway: purine nucleoside salvage (purine metabolism) in Flavihumibacter petaseus NBRC 106054.
